Tyrosine metabolism - Saliniradius amylolyticus
KEGG pathway salh00350
Organism: Saliniradius amylolyticus (Prokaryotes > Bacteria > other Gammaproteobacteria > Saliniradius)
Genes are placed on KEGG's reference pathway by orthology. The organism may not use every step.
Class: Metabolism > Amino acid metabolism

Tyrosine degradation, tyrosine => homogentisate (module M00044, partly present):
1. L-Tyrosine <=> 3-(4-Hydroxyphenyl)pyruvate. L-Tyrosine + 2-Oxoglutarate <=> 3-(4-Hydroxyphenyl)pyruvate + L-Glutamate (R00734, EC 2.6.1.1, 2.6.1.9). Catalysed by aspartate aminotransferase: aspC (HMF8227_01119); histidinol-phosphate aminotransferase: hisC (HMF8227_00972).
2. 3-(4-Hydroxyphenyl)pyruvate => Homogentisate. 3-(4-Hydroxyphenyl)pyruvate + Oxygen <=> Homogentisate + CO2 (R02521, EC 1.13.11.27). Catalysed by 4-hydroxyphenylpyruvate dioxygenase: hppD (HMF8227_00845).
3. Homogentisate => 4-Maleylacetoacetate. Homogentisate + Oxygen <=> 4-Maleylacetoacetate (R02519, EC 1.13.11.5). Catalysed by homogentisate 1,2-dioxygenase: hmgA (HMF8227_00846).
4. 4-Maleylacetoacetate <=> 4-Fumarylacetoacetate (R03181, EC 5.2.1.2). Catalysed by maleylacetoacetate isomerase: nagL (HMF8227_00848).
5. 4-Fumarylacetoacetate => Acetoacetate + Fumarate. Acetoacetate + Fumarate <=> 4-Fumarylacetoacetate + H2O (R01364, EC 3.7.1.2). Catalysed by fumarylacetoacetate (FAA) hydrolase: faaH (HMF8227_00847).

Further reactions:
- Succinate semialdehyde => Succinate. Succinate semialdehyde + NAD+ + H2O <=> Succinate + NADH + H+ (R00713, EC 1.2.1.16). Catalysed by succinate-semialdehyde dehydrogenase / glutarate-semialdehyde dehydrogenase: gabD (HMF8227_00238), HMF8227_00247.
- Succinate semialdehyde => Succinate. Succinate semialdehyde + NADP+ + H2O <=> Succinate + NADPH + H+ (R00714, EC 1.2.1.16, 1.2.1.79). Catalysed by succinate-semialdehyde dehydrogenase / glutarate-semialdehyde dehydrogenase: gabD, HMF8227_00247.
- 3,4-Dihydroxyphenylethyleneglycol <=> 3,4-Dihydroxymandelaldehyde. 3,4-Dihydroxyphenylethyleneglycol + NAD+ <=> 3,4-Dihydroxymandelaldehyde + NADH + H+ (R04880, EC 1.1.1.1). Catalysed by S-(hydroxymethyl)glutathione dehydrogenase / alcohol dehydrogenase: frmA (HMF8227_00981).
